A KEGG organism pathway
Organism: Planococcus liqunii (Prokaryotes > Bacteria > Bacilli > Planococcus)
Derived from the reference map by orthology, which does not show that the pathway is active here.
Only part of this genome's gene assignments is listed here.

[Reaction sequence 1]
Step 1: D-Glyceraldehyde 3-phosphate + Pyruvate <=> 1-Deoxy-D-xylulose 5-phosphate. Pyruvate + D-Glyceraldehyde 3-phosphate <=> 1-Deoxy-D-xylulose 5-phosphate + CO2 (R05636, EC 2.2.1.7). Catalysed by 1-deoxy-D-xylulose-5-phosphate synthase: dxs (QWY22_08580).
Step 2: 1-Deoxy-D-xylulose 5-phosphate => 2-C-Methyl-D-erythritol 4-phosphate. 2-C-Methyl-D-erythritol 4-phosphate + NADP+ <=> 1-Deoxy-D-xylulose 5-phosphate + NADPH + H+ (R05688, EC 1.1.1.267). Catalysed by 1-deoxy-D-xylulose-5-phosphate reductoisomerase: dxr (QWY22_12610).
Step 3: 2-C-Methyl-D-erythritol 4-phosphate => 4-(Cytidine 5'-diphospho)-2-C-methyl-D-erythritol. 2-C-Methyl-D-erythritol 4-phosphate + CTP <=> 4-(Cytidine 5'-diphospho)-2-C-methyl-D-erythritol + Diphosphate (R05633, EC 2.7.7.60). Catalysed by 2-C-methyl-D-erythritol 4-phosphate cytidylyltransferase: ispD (QWY22_00510).
Step 4: 4-(Cytidine 5'-diphospho)-2-C-methyl-D-erythritol => 2-Phospho-4-(cytidine 5'-diphospho)-2-C-methyl-D-erythritol. 4-(Cytidine 5'-diphospho)-2-C-methyl-D-erythritol + ATP <=> 2-Phospho-4-(cytidine 5'-diphospho)-2-C-methyl-D-erythritol + ADP (R05634, EC 2.7.1.148). Catalysed by 4-diphosphocytidyl-2-C-methyl-D-erythritol kinase: ispE (QWY22_00240).
Step 5: 2-Phospho-4-(cytidine 5'-diphospho)-2-C-methyl-D-erythritol => 2-C-Methyl-D-erythritol 2,4-cyclodiphosphate. 2-Phospho-4-(cytidine 5'-diphospho)-2-C-methyl-D-erythritol <=> 2-C-Methyl-D-erythritol 2,4-cyclodiphosphate + CMP (R05637, EC 4.6.1.12). Catalysed by 2-C-methyl-D-erythritol 2,4-cyclodiphosphate synthase: ispF (QWY22_00515).
Step 6: 2-C-Methyl-D-erythritol 2,4-cyclodiphosphate => 1-Hydroxy-2-methyl-2-butenyl 4-diphosphate. 2-C-Methyl-D-erythritol 2,4-cyclodiphosphate + 2 Reduced ferredoxin <=> 1-Hydroxy-2-methyl-2-butenyl 4-diphosphate + H2O + 2 Oxidized ferredoxin (R08689, EC 1.17.7.1). Catalysed by (E)-4-hydroxy-3-methylbut-2-enyl-diphosphate synthase: ispG (QWY22_08365). Alternatively: 1-Hydroxy-2-methyl-2-butenyl 4-diphosphate + H2O + Oxidized flavodoxin <=> 2-C-Methyl-D-erythritol 2,4-cyclodiphosphate + Reduced flavodoxin (R10859, EC 1.17.7.3). Catalysed by (E)-4-hydroxy-3-methylbut-2-enyl-diphosphate synthase: ispG.
Step 7: 1-Hydroxy-2-methyl-2-butenyl 4-diphosphate => Isopentenyl diphosphate. 1-Hydroxy-2-methyl-2-butenyl 4-diphosphate + 2 Reduced ferredoxin + 2 H+ <=> Isopentenyl diphosphate + 2 Oxidized ferredoxin + H2O (R05884, EC 1.17.7.4). Catalysed by 4-hydroxy-3-methylbut-2-en-1-yl diphosphate reductase: QWY22_08330.
Step 8: Isopentenyl diphosphate <=> Dimethylallyl diphosphate (R01123, EC 5.3.3.2). Catalysed by isopentenyl-diphosphate Delta-isomerase: fni (QWY22_11970).

[Reaction sequence 2]
Step 1: Dimethylallyl diphosphate + Isopentenyl diphosphate => Geranyl diphosphate. Dimethylallyl diphosphate + Isopentenyl diphosphate <=> Diphosphate + Geranyl diphosphate (R01658, EC 2.5.1.1). Catalysed by geranylgeranyl diphosphate synthase, type II: QWY22_08575.
Step 2: Geranyl diphosphate + Isopentenyl diphosphate => trans,trans-Farnesyl diphosphate. Geranyl diphosphate + Isopentenyl diphosphate <=> Diphosphate + trans,trans-Farnesyl diphosphate (R02003, EC 2.5.1.10). Catalysed by geranylgeranyl diphosphate synthase, type II: QWY22_08575.
Step 3: trans,trans-Farnesyl diphosphate + Isopentenyl diphosphate => Geranylgeranyl diphosphate. trans,trans-Farnesyl diphosphate + Isopentenyl diphosphate <=> Diphosphate + Geranylgeranyl diphosphate (R02061, EC 2.5.1.29). Catalysed by geranylgeranyl diphosphate synthase, type II: QWY22_08575.

[Further reactions]
- Acetyl-CoA <=> Acetoacetyl-CoA. 2 Acetyl-CoA <=> CoA + Acetoacetyl-CoA (R00238, EC 2.3.1.9). Catalysed by acetyl-CoA C-acetyltransferase: QWY22_12300, QWY22_15670, QWY22_18580.
- 1-Hydroxy-2-methyl-2-butenyl 4-diphosphate => Dimethylallyl diphosphate. Dimethylallyl diphosphate + 2 Oxidized ferredoxin + H2O <=> 1-Hydroxy-2-methyl-2-butenyl 4-diphosphate + 2 Reduced ferredoxin + 2 H+ (R08210, EC 1.17.7.4). Catalysed by 4-hydroxy-3-methylbut-2-en-1-yl diphosphate reductase: QWY22_08330.
- trans,trans-Farnesyl diphosphate => di-trans,poly-cis-Undecaprenyl diphosphate. trans,trans-Farnesyl diphosphate + 8 Isopentenyl diphosphate <=> di-trans,poly-cis-Undecaprenyl diphosphate + 8 Diphosphate (R06447, EC 2.5.1.31). Catalysed by undecaprenyl diphosphate synthase: QWY22_12620.
- trans,trans-Farnesyl diphosphate => all-trans-Heptaprenyl diphosphate. trans,trans-Farnesyl diphosphate + 4 Isopentenyl diphosphate <=> all-trans-Heptaprenyl diphosphate + 4 Diphosphate (R09247, EC 2.5.1.30). Catalysed by heptaprenyl diphosphate synthase component 1: QWY22_11930; heptaprenyl diphosphate synthase component 2: hepT (QWY22_11920).

The pathway described above: Terpenoid backbone biosynthesis - Planococcus liqunii
KEGG pathway pliq00900
Class: Metabolism > Metabolism of terpenoids and polyketides

[Modules complete in this genome]
- C10-C20 isoprenoid biosynthesis, bacteria (M00364)
- C5 isoprenoid biosynthesis, non-mevalonate pathway (M00096)
